Pathway: Biotin metabolism - Vagococcus teuberi
KEGG pathway vte00780
Organism: Vagococcus teuberi (Prokaryotes > Bacteria > Bacilli > Vagococcus)
Genes are placed on KEGG's reference pathway by orthology. The organism may not use every step.
Class: Metabolism > Metabolism of cofactors and vitamins

## Pimeloyl-ACP biosynthesis, BioC-BioH pathway, malonyl-ACP => pimeloyl-ACP (module M00572, partly present)
1) Malonyl-[acyl-carrier protein] => Malonyl-[acp] methyl ester. Reaction R09543. No gene is listed for this step.
2) Malonyl-[acp] methyl ester => 3-Ketoglutaryl-[acp] methyl ester. Malonyl-[acp] methyl ester + Malonyl-[acyl-carrier protein] <=> 3-Ketoglutaryl-[acp] methyl ester + CO2 + Acyl-carrier protein (R10115, EC 2.3.1.179). Catalysed by 3-oxoacyl-[acyl-carrier-protein] synthase II: BHY08_05950.
3) 3-Ketoglutaryl-[acp] methyl ester => 3-Hydroxyglutaryl-[acp] methyl ester. 3-Ketoglutaryl-[acp] methyl ester + NADPH + H+ <=> 3-Hydroxyglutaryl-[acp] methyl ester + NADP+ (R10116, EC 1.1.1.100). Catalysed by 3-oxoacyl-[acyl-carrier protein] reductase: BHY08_02055, BHY08_05955, BHY08_09115.
4) 3-Hydroxyglutaryl-[acp] methyl ester => Enoylglutaryl-[acp] methyl ester. 3-Hydroxyglutaryl-[acp] methyl ester <=> Enoylglutaryl-[acp] methyl ester + H2O (R10117, EC 4.2.1.59). Catalysed by 3-hydroxyacyl-[acyl-carrier-protein] dehydratase: BHY08_05940.
5) Enoylglutaryl-[acp] methyl ester => Glutaryl-[acp] methyl ester. Reaction R10118. No gene is listed for this step.
6) Glutaryl-[acp] methyl ester => 3-Ketopimeloyl-[acp] methyl ester. Glutaryl-[acp] methyl ester + Malonyl-[acyl-carrier protein] <=> 3-Ketopimeloyl-[acp] methyl ester + CO2 + Acyl-carrier protein (R10119, EC 2.3.1.179). Catalysed by 3-oxoacyl-[acyl-carrier-protein] synthase II: BHY08_05950.
7) 3-Ketopimeloyl-[acp] methyl ester => 3-Hydroxypimeloyl-[acp] methyl ester. 3-Ketopimeloyl-[acp] methyl ester + NADPH + H+ <=> 3-Hydroxypimeloyl-[acp] methyl ester + NADP+ (R10120, EC 1.1.1.100). Catalysed by 3-oxoacyl-[acyl-carrier protein] reductase: BHY08_02055, BHY08_05955, BHY08_09115.
8) 3-Hydroxypimeloyl-[acp] methyl ester => Enoylpimeloyl-[acp] methyl ester. 3-Hydroxypimeloyl-[acp] methyl ester <=> Enoylpimeloyl-[acp] methyl ester + H2O (R10121, EC 4.2.1.59). Catalysed by 3-hydroxyacyl-[acyl-carrier-protein] dehydratase: BHY08_05940.
9) Enoylpimeloyl-[acp] methyl ester => Pimeloyl-[acyl-carrier protein] methyl ester. Reaction R10122. No gene is listed for this step.
10) Pimeloyl-[acyl-carrier protein] methyl ester => Pimeloyl-[acyl-carrier protein]. Reaction R09725. No gene is listed for this step.

## Further reactions
Biotin => Biotinyl-5'-AMP. ATP + Biotin <=> Diphosphate + Biotinyl-5'-AMP (R01074, EC 6.3.4.15). Catalysed by BirA family transcriptional regulator, biotin operon repressor / biotin---[acetyl-CoA-carboxylase] ligase: BHY08_03315.
Biotinyl-5'-AMP => Holo-[carboxylase]. Biotinyl-5'-AMP + Apo-[carboxylase] <=> AMP + Holo-[carboxylase] (R05145, EC 6.3.4.15). Catalysed by BirA family transcriptional regulator, biotin operon repressor / biotin---[acetyl-CoA-carboxylase] ligase: BHY08_03315.
